AMP biosynthesis via de novo pathway in Sphingomonas oligophenolica

Class: Purine metabolism. Proteins placed by automatic annotation (unreviewed entries).

Sub-pathway: AMP from IMP
Step 1 of 2: adenylosuccinate synthase (EC 6.3.4.4). Genes: purA (EAH84_12875, A0A502CBC6)
  IMP + L-aspartate + GTP = N(6)-(1,2-dicarboxyethyl)-AMP + GDP + phosphate + 2 H(+) [RHEA:15753]
Step 2 of 2: adenylosuccinate lyase (EC 4.3.2.2). Genes: EAH84_11265 (A0A502CGD7)
  N(6)-(1,2-dicarboxyethyl)-AMP = fumarate + AMP [RHEA:16853]
  (2S)-2-[5-amino-1-(5-phospho-beta-D-ribosyl)imidazole-4-carboxamido]succinate = 5-amino-1-(5-phospho-beta-D-ribosyl)imidazole-4-carboxamide + fumarate [RHEA:23920]
